# Thiamine metabolism - Cryptococcus neoformans var. grubii H99
KEGG pathway cng00730
Organism: Cryptococcus neoformans var. grubii H99 (Eukaryotes > Fungi > Basidiomycetes > Tremellomycetes)
Derived from the reference map by orthology, which does not show that the pathway is active here.
Only part of this genome's gene assignments is listed here.
Class: Metabolism > Metabolism of cofactors and vitamins

Reactions:
Thiamin diphosphate => Thiamin triphosphate. Thiamin diphosphate + ADP <=> Thiamin triphosphate + AMP (R11319, EC 2.7.4.3). Catalysed by adenylate kinase: CNAG_02007.
